Pathway: Nicotinate and nicotinamide metabolism - Nonomuraea phyllanthi
KEGG pathway now00760
Organism: Nonomuraea phyllanthi (Prokaryotes > Bacteria > Actinomycetota > Nonomuraea)
Genes are placed on KEGG's reference pathway by orthology. The organism may not use every step.
Class: Metabolism > Metabolism of cofactors and vitamins

[NAD biosynthesis, aspartate => quinolinate => NAD (module M00115, partly present)]
1) L-Aspartate => Iminoaspartate. L-Aspartate + Oxygen <=> Iminoaspartate + Hydrogen peroxide (R00481, EC 1.4.3.16). Catalysed by L-aspartate oxidase: GBF35_50155.
2) Iminoaspartate => Quinolinate. Quinolinate + 2 H2O + Orthophosphate <=> Iminoaspartate + Glycerone phosphate (R04292, EC 2.5.1.72). Catalysed by quinolinate synthase: nadA (GBF35_17405).
3) Quinolinate => Nicotinate D-ribonucleotide. Reaction R03348. No gene is listed for this step.
4) Nicotinate D-ribonucleotide <=> Deamino-NAD+. ATP + Nicotinate D-ribonucleotide <=> Diphosphate + Deamino-NAD+ (R03005, EC 2.7.7.18). Catalysed by nicotinate-nucleotide adenylyltransferase: GBF35_39000.
5) Deamino-NAD+ => NAD+. ATP + Deamino-NAD+ + L-Glutamine + H2O <=> AMP + Diphosphate + NAD+ + L-Glutamate (R00257, EC 6.3.5.1). Catalysed by NAD+ synthase (glutamine-hydrolysing): GBF35_16990.

[Further reactions]
- Succinate semialdehyde => Succinate. Succinate semialdehyde + NAD+ + H2O <=> Succinate + NADH + H+ (R00713, EC 1.2.1.16). Catalysed by succinate-semialdehyde dehydrogenase / glutarate-semialdehyde dehydrogenase: GBF35_42600.
- Succinate semialdehyde => Succinate. Succinate semialdehyde + NADP+ + H2O <=> Succinate + NADPH + H+ (R00714, EC 1.2.1.16, 1.2.1.79). Catalysed by succinate-semialdehyde dehydrogenase / glutarate-semialdehyde dehydrogenase: GBF35_42600.
- Nicotinate D-ribonucleotide <=> Nicotinate. Nicotinate D-ribonucleotide + Diphosphate + ADP + Orthophosphate <=> Nicotinate + 5-Phospho-alpha-D-ribose 1-diphosphate + ATP + H2O + H+ (R01724, EC 6.3.4.21). Catalysed by nicotinate phosphoribosyltransferase: GBF35_08910.
- Nicotinate D-ribonucleotide => Nicotinate D-ribonucleoside. Nicotinate D-ribonucleotide + H2O <=> Nicotinate D-ribonucleoside + Orthophosphate (R03346, EC 3.1.3.5). Catalysed by 5'-nucleotidase: GBF35_03825; 5'-nucleotidase: GBF35_19530; 5'/3'-nucleotidase: GBF35_39650.
- Deamino-NAD+ => Nicotinate D-ribonucleotide. Deamino-NAD+ + H2O <=> AMP + Nicotinate D-ribonucleotide (R03004, EC 3.6.1.22). Catalysed by NAD+ diphosphatase: nudC (GBF35_44030).
- Nicotinamide => Nicotinate. Nicotinamide + H2O <=> Nicotinate + Ammonia (R01268, EC 3.5.1.19). Catalysed by nicotinamidase/pyrazinamidase: GBF35_08905.
- NAD+ => Nicotinamide D-ribonucleotide. NAD+ + H2O <=> AMP + Nicotinamide D-ribonucleotide (R00103, EC 3.6.1.22). Catalysed by NAD+ diphosphatase: nudC.
- Nicotinamide D-ribonucleotide <=> NAD+. ATP + Nicotinamide D-ribonucleotide <=> Diphosphate + NAD+ (R00137, EC 2.7.7.18). Catalysed by nicotinate-nucleotide adenylyltransferase: GBF35_39000.
- NAD+ => NADP+. ATP + NAD+ <=> ADP + NADP+ (R00104, EC 2.7.1.23). Catalysed by NAD+ kinase: GBF35_19265, GBF35_33230.
- Nicotinamide D-ribonucleotide => Nicotinate D-ribonucleotide. Nicotinamide D-ribonucleotide + H2O <=> Nicotinate D-ribonucleotide + Ammonia (R02322, EC 3.5.1.42). Catalysed by nicotinamide-nucleotide amidase: GBF35_10815.
- Nicotinamide D-ribonucleotide => Nicotinamide-beta-riboside. Nicotinamide D-ribonucleotide + H2O <=> Nicotinamide-beta-riboside + Orthophosphate (R02323, EC 3.1.3.5). Catalysed by 5'-nucleotidase: GBF35_03825; 5'-nucleotidase: GBF35_19530; 5'/3'-nucleotidase: GBF35_39650.
